Gut microbiome atlas model msp_1240: Porphyrin and chlorophyll metabolism
Organism: unclassified Holdemanella (metagenomic species pangenome msp_1240)
15 reactions.
The model file names no subsystems; reactions are grouped by the subsystem or pathway that their identifiers have in BiGG, VMH, KEGG or MetaCyc, so a group may be only a fragment of its pathway.

- 2 5-Aminolevulinate -> 2 H2O + H+ + Porphobilinogen in the cytosol. 5-Aminolevulinate hydro-lyase(adding 5-aminolevulinate and (EC 4.2.1.24), no gene assigned.
- H2O + 4 Porphobilinogen -> 4 NH3 + Hydroxymethylbilane in the cytosol. Porphobilinogen ammonia-lyase (polymerizing) (EC 2.5.1.61, 4.3.1.8), no gene assigned.
- Hydroxymethylbilane <-> H2O + UroporphyrinogenIII in the cytosol. Hydroxymethylbilane hydro-lyase(cyclizing) (EC 4.2.1.75), no gene assigned.
- 5-Aminolevulinate <-> L-Glutamate1-semialdehyde in the cytosol. (S)-4-Amino-5-oxopentanoate 4,5-aminomutase (EC 5.4.3.8), no gene assigned.
- NADPH + H+ + L-Glutamyl-tRNA-Glu <-> NADP + L-Glutamate1-semialdehyde + tRNA-Glu in the cytosol. L-glutamate-semialdehyde: NADP+ (EC 1.2.1.70), no gene assigned.
- ATP + L-Glutamate + H+ + tRNA-Glu -> PPi + AMP + L-Glutamyl-tRNA-Glu in the cytosol. L-Glutamate:tRNA(Glu) ligase (AMP-forming) (EC 6.1.1.17, 6.1.1.24), no gene assigned.
- O2 + 2 H+ + CoproporphyrinogenIII -> 2 H2O + 2 CO2 + ProtoporphyrinogenIX in the cytosol. Coproporphyrinogen:oxygen oxidoreductase(decarboxylating) (EC 1.3.3.3), no gene assigned.
- 2 S-Adenosyl-L-methionine + CoproporphyrinogenIII <-> 2 CO2 + 2 L-Methionine + ProtoporphyrinogenIX + 2 5'-Deoxyadenosine in the cytosol. coproporphyrinogen-III:S-adenosyl-L-methionine (EC 1.3.99.22), no gene assigned.
- H2O + alpha-Ribazole 5'-phosphate -> Phosphate + H+ + alpha-Ribazole in the cytosol. alpha-ribazole 5-phosphate phosphatase (EC 3.1.3.73), no gene assigned.
- 2 S-Adenosyl-L-methionine + Precorrin 6B <-> CO2 + 2 S-Adenosyl-homocysteine + 2 H+ + Precorrin 8 in the cytosol. S-Adenosyl-L-methionine:1-precorrin-6Y C5,15-methyltransferase (EC 2.1.1.132), no gene assigned.
- NADP + Precorrin 6B <-> NADPH + H+ + Precorrin 6A in the cytosol. precorrin-6Y:NADP+ oxidoreductase (EC 1.3.1.54), no gene assigned.
- ADP + H+ + Adenosyl cobinamide phosphate -> ATP + Adenosyl cobinamide in the cytosol. Adenosyl cobinamide kinase (EC 2.7.1.156), no gene assigned.
- GTP + H+ + Adenosyl cobinamide phosphate <-> PPi + Adenosylcobinamide-GDP in the cytosol. Adenosyl cobinamide phosphate guanyltransferase (EC 2.7.7.62), no gene assigned.
- NADPH + H+ + Cobalt-precorrin 6 <-> NADP + Cobalt-precorrin 6B in the cytosol. precorrin-6A reductase (EC 1.3.1.54), no gene assigned.
- GDP + H+ + Adenosyl cobinamide phosphate -> GTP + Adenosyl cobinamide in the cytosol. rxn04413 (EC 2.7.1.156), no gene assigned.